KBase model GCF_001618685.1: Pyruvate metabolism
Organism: Geobacillus subterraneus
5 reactions and 6 genes.
The model file names no subsystems; reactions are grouped by the subsystem or pathway that their identifiers have in BiGG, VMH, KEGG or MetaCyc, so a group may be only a fragment of its pathway.

- H2O + NAD + L-Lactaldehyde <=> NADH + 2 H+ + L-Lactate in the cytosol. (S)-lactaldehyde:NAD+ oxidoreductase (EC 1.2.1.-, 1.2.1.21, 1.2.1.22), encoded by GS3922_RS13760.
- 2 Cytochrome c3+ + L-Lactate <=> Pyruvate + 2 H+ + 2 Cytochrome c2+ in the cytosol. (S)-Lactate:ferricytochrome-c 2-oxidoreductase (EC 1.1.2.3), encoded by GS3922_RS13280.
- H2O + Acetylphosphate => Phosphate + Acetate + H+ in the cytosol. Acetyl phosphate phosphohydrolase (EC 3.6.1.7), encoded by GS3922_RS13615.
- H2O + Acetyl-CoA + Glyoxalate => CoA + H+ + L-Malate in the cytosol. acetyl-CoA:glyoxylate C-acetyltransferase (thioester-hydrolysing, carboxymethyl-forming) (EC 2.3.3.9, 4.1.3.2), encoded by GS3922_RS08885.
- NADP + L-Malate => NADPH + CO2 + Pyruvate in the cytosol. (S)-Malate:NADP+ oxidoreductase(oxaloacetate-decarboxylating) (EC 1.1.1.40), encoded by GS3922_RS08880 and GS3922_RS09415.